L-ornithine biosynthesis I

Organism: Ruegeria pomeroyi DSS-3
Source: RPOM246200Cyc 24.0 (computationally predicted pathway/genome database)

Reactions in order:
1. L-glutamate + acetyl-CoA => H+ + N-acetyl-L-glutamate + coenzyme A (EC 2.3.1.1; N-ACETYLTRANSFER-RXN)
   enzyme: bifunctional glutamate N-acetyltransferase/amino-acid N-acetyltransferase, encoded by SPO_RS00300
2. N-acetyl-L-glutamate + ATP => N-acetylglutamyl-phosphate + ADP (EC 2.7.2.8; ACETYLGLUTKIN-RXN)
   enzyme: acetylglutamate kinase, encoded by SPO_RS02655
3. H+ + N-acetylglutamyl-phosphate + NADPH => N-acetyl-L-glutamate 5-semialdehyde + NADP+ + phosphate (EC 1.2.1.38; N-ACETYLGLUTPREDUCT-RXN)
   enzyme: N-acetyl-gamma-glutamyl-phosphate reductase, encoded by SPO_RS09535, SPO_RS04840
4. L-glutamate + N-acetyl-L-glutamate 5-semialdehyde => N-acetyl-L-ornithine + 2-oxoglutarate (EC 2.6.1.11; ACETYLORNTRANSAM-RXN)
   enzyme: acetylornithine transaminase, encoded by SPO_RS04830
5. N-acetyl-L-ornithine + H2O => L-ornithine + acetate (EC 3.5.1.16; ACETYLORNDEACET-RXN)
   enzyme: acetylornithine deacetylase, encoded by SPO_RS14285, SPO_RS18650

Genes (7): SPO_RS00300, SPO_RS02655, SPO_RS09535, SPO_RS04840, SPO_RS04830, SPO_RS14285, SPO_RS18650

Identifier: GLUTORN-PWY
Pathway class: L-Ornithine Biosynthesis
Part of: L-arginine biosynthesis I (via L-ornithine)
Linked pathways: L-ornithine -> L-arginine biosynthesis I (via L-ornithine)
Evidence: computational
